IMP biosynthesis via de novo pathway in Eubacterium callanderi

Class: Purine metabolism. Proteins placed by automatic annotation (unreviewed entries).

Sub-pathway: IMP from 5-formamido-1-(5-phospho-D-ribosyl)imidazole-4-carboxamide
Step 1 of 1: IMP cyclohydrolase (EC 3.5.4.10); phosphoribosylaminoimidazolecarboxamide formyltransferase (EC 2.1.2.3). Genes: purH (ELI_1204, E3GKV0)
  IMP + H2O = 5-formamido-1-(5-phospho-D-ribosyl)imidazole-4-carboxamide [RHEA:18445]
  (6R)-10-formyltetrahydrofolate + 5-amino-1-(5-phospho-beta-D-ribosyl)imidazole-4-carboxamide = 5-formamido-1-(5-phospho-D-ribosyl)imidazole-4-carboxamide + (6S)-5,6,7,8-tetrahydrofolate [RHEA:22192]

Sub-pathway: N(1)-(5-phospho-D-ribosyl)glycinamide from 5-phospho-alpha-D-ribose 1-diphosphate
Step 1 of 2: amidophosphoribosyltransferase (EC 2.4.2.14). Genes: purF (ELI_1201, E3GKU7), ELI_2505 (E3GNZ7)
  5-phospho-beta-D-ribosylamine + L-glutamate + diphosphate = 5-phospho-alpha-D-ribose 1-diphosphate + L-glutamine + H2O [RHEA:14905]
Step 2 of 2: phosphoribosylamine--glycine ligase (EC 6.3.4.13). Genes: purD (ELI_1205, E3GKV1)
  5-phospho-beta-D-ribosylamine + glycine + ATP = N(1)-(5-phospho-beta-D-ribosyl)glycinamide + ADP + phosphate + H(+) [RHEA:17453]

Sub-pathway: N(2)-formyl-N(1)-(5-phospho-D-ribosyl)glycinamide from N(1)-(5-phospho-D-ribosyl)glycinamide (10-formyl THF route)
Step 1 of 1: phosphoribosylglycinamide formyltransferase 1 (EC 2.1.2.2). Genes: purN (ELI_1203, E3GKU9)
  N(1)-(5-phospho-beta-D-ribosyl)glycinamide + (6R)-10-formyltetrahydrofolate = N(2)-formyl-N(1)-(5-phospho-beta-D-ribosyl)glycinamide + (6S)-5,6,7,8-tetrahydrofolate + H(+) [RHEA:15053]

Sub-pathway: 5-amino-1-(5-phospho-D-ribosyl)imidazole from N(2)-formyl-N(1)-(5-phospho-D-ribosyl)glycinamide
Step 2 of 2: phosphoribosylformylglycinamidine cyclo-ligase (EC 6.3.3.1). Genes: purM (ELI_1202, E3GKU8)
  2-formamido-N(1)-(5-O-phospho-beta-D-ribosyl)acetamidine + ATP = 5-amino-1-(5-phospho-beta-D-ribosyl)imidazole + ADP + phosphate + H(+) [RHEA:23032]

Sub-pathway: 5-amino-1-(5-phospho-D-ribosyl)imidazole-4-carboxylate from 5-amino-1-(5-phospho-D-ribosyl)imidazole (N5-CAIR route)
Step 2 of 2: 5-(carboxyamino)imidazole ribonucleotide mutase (EC 5.4.99.18). Genes: purE (ELI_1198, E3GKU4)
  5-carboxyamino-1-(5-phospho-D-ribosyl)imidazole + H(+) = 5-amino-1-(5-phospho-D-ribosyl)imidazole-4-carboxylate [RHEA:13193]

Sub-pathway: 5-amino-1-(5-phospho-D-ribosyl)imidazole-4-carboxamide from 5-amino-1-(5-phospho-D-ribosyl)imidazole-4-carboxylate
Step 1 of 2: phosphoribosylaminoimidazolesuccinocarboxamide synthase (EC 6.3.2.6). Genes: purC (ELI_1199, E3GKU5)
  5-amino-1-(5-phospho-D-ribosyl)imidazole-4-carboxylate + L-aspartate + ATP = (2S)-2-[5-amino-1-(5-phospho-beta-D-ribosyl)imidazole-4-carboxamido]succinate + ADP + phosphate + 2 H(+) [RHEA:22628]
Step 2 of 2: adenylosuccinate lyase (EC 4.3.2.2). Genes: ELI_1219 (E3GKW5)
  (2S)-2-[5-amino-1-(5-phospho-beta-D-ribosyl)imidazole-4-carboxamido]succinate = 5-amino-1-(5-phospho-beta-D-ribosyl)imidazole-4-carboxamide + fumarate [RHEA:23920]
  N(6)-(1,2-dicarboxyethyl)-AMP = fumarate + AMP [RHEA:16853]
